Biosynthesis of unsaturated fatty acids - Usitatibacter rugosus
KEGG pathway uru01040
Organism: Usitatibacter rugosus (Prokaryotes > Bacteria > Betaproteobacteria > Usitatibacter)
The steps and any description are KEGG's general ones. This genome's genes are matched to them by orthology.
Class: Metabolism > Lipid metabolism

## Reactions
  Palmitoyl-CoA => Hexadecanoic acid. Palmitoyl-CoA + H2O <=> CoA + Hexadecanoic acid (R01274, EC 3.1.2.2, 3.1.2.-). Catalysed by acyl-CoA thioesterase I: tesA_1 (DSM104443_02587), tesA_2 (DSM104443_03062); acyl-CoA thioesterase: DSM104443_00761.
  Stearoyl-CoA => Oleoyl-CoA. Stearoyl-CoA + 2 Ferrocytochrome b5 + Oxygen + 2 H+ <=> Oleoyl-CoA + 2 Ferricytochrome b5 + 2 H2O (R02222, EC 1.14.19.1). Catalysed by stearoyl-CoA desaturase (Delta-9 desaturase): DSM104443_00848.
  Palmitoyl-CoA => Palmitoleoyl-CoA. Palmitoyl-CoA + 2 Ferrocytochrome b5 + Oxygen + 2 H+ <=> Palmitoleoyl-CoA + 2 Ferricytochrome b5 + 2 H2O (R12173, EC 1.14.19.1). Catalysed by stearoyl-CoA desaturase (Delta-9 desaturase): DSM104443_00848.
